Organism: Desmodus rotundus. Proteins placed by automatic annotation (unreviewed entries).

Sub-pathway: myo-inositol from D-glucose 6-phosphate
Step 2 of 2: inositol-phosphate phosphatase (EC 3.1.3.25); D-galactose 1-phosphate phosphatase (EC 3.1.3.94). Genes: K9J223
  a myo-inositol phosphate + H2O = myo-inositol + phosphate [RHEA:24056]
  alpha-D-galactose 1-phosphate + H2O = D-galactose + phosphate [RHEA:29315]
  D-glucose 6-phosphate + H2O = D-glucose + phosphate [RHEA:16689]
  scyllo-inositol 1-phosphate + H2O = scyllo-inositol + phosphate [RHEA:82131]
  beta-D-fructose 1-phosphate + H2O = D-fructose + phosphate [RHEA:35603]
Step 2 of 2: inositol-phosphate phosphatase (EC 3.1.3.25); D-galactose 1-phosphate phosphatase (EC 3.1.3.94). Genes: K9ISG3
  a myo-inositol phosphate + H2O = myo-inositol + phosphate [RHEA:24056]
  alpha-D-galactose 1-phosphate + H2O = D-galactose + phosphate [RHEA:29315]
  1D-myo-inositol 4-phosphate + H2O = myo-inositol + phosphate [RHEA:30735]
  1D-myo-inositol 6-phosphate + H2O = myo-inositol + phosphate [RHEA:44160]
  1D-myo-inositol 2-phosphate + H2O = myo-inositol + phosphate [RHEA:44152]
  alpha-D-glucose 1-phosphate + H2O = D-glucose + phosphate [RHEA:19933]
  1D-myo-inositol 5-phosphate + H2O = myo-inositol + phosphate [RHEA:44156]
  1D-myo-inositol 3-phosphate + H2O = myo-inositol + phosphate [RHEA:30739]
  glycerol 2-phosphate + H2O = glycerol + phosphate [RHEA:13105]
  adenosine 2'-phosphate + H2O = adenosine + phosphate [RHEA:37343]
  1D-myo-inositol 1-phosphate + H2O = myo-inositol + phosphate [RHEA:27670]
  scyllo-inositol 1-phosphate + H2O = scyllo-inositol + phosphate [RHEA:82131]
  D-glucose 6-phosphate + H2O = D-glucose + phosphate [RHEA:16689]
  beta-D-fructose 1-phosphate + H2O = D-fructose + phosphate [RHEA:35603]

Pathway: myo-inositol biosynthesis (polyol metabolism) in Desmodus rotundus.
